Pathway: One carbon pool by folate - Candidatus Electrothrix communis
KEGG pathway ecom00670
Organism: Candidatus Electrothrix communis (Prokaryotes > Bacteria > Thermodesulfobacteriota > Electrothrix)
Projected from a reference pathway through KEGG orthologs, so not all of it need apply to this organism.
Class: Metabolism > Metabolism of cofactors and vitamins

C1-unit interconversion, prokaryotes (module M00140, complete in this genome)
1) Tetrahydrofolate <=> 5,10-Methylenetetrahydrofolate. 5,10-Methylenetetrahydrofolate + Glycine + H2O <=> Tetrahydrofolate + L-Serine (R00945, EC 2.1.2.1). Catalysed by glycine hydroxymethyltransferase: glyA (QTN59_14175).
2) 5,10-Methylenetetrahydrofolate <=> 5,10-Methenyltetrahydrofolate. 5,10-Methylenetetrahydrofolate + NADP+ <=> 5,10-Methenyltetrahydrofolate + NADPH (R01220, EC 1.5.1.5). Catalysed by methylenetetrahydrofolate dehydrogenase (NADP+) / methenyltetrahydrofolate cyclohydrolase: QTN59_00685.
3) 5,10-Methenyltetrahydrofolate <=> 10-Formyltetrahydrofolate. 5,10-Methenyltetrahydrofolate + H2O <=> 10-Formyltetrahydrofolate + H+ (R01655, EC 3.5.4.9). Catalysed by methylenetetrahydrofolate dehydrogenase (NADP+) / methenyltetrahydrofolate cyclohydrolase: QTN59_00685.
4) 10-Formyltetrahydrofolate <=> Tetrahydrofolate. Tetrahydrofolate + Formate + ATP <=> ADP + Orthophosphate + 10-Formyltetrahydrofolate (R00943, EC 6.3.4.3). Catalysed by formate--tetrahydrofolate ligase: QTN59_18690.

Further reactions
* 5-Methyltetrahydrofolate <=> Tetrahydrofolate. 5-Methyltetrahydrofolate + L-Homocysteine <=> Tetrahydrofolate + L-Methionine (R00946, EC 2.1.1.13). Catalysed by methionine synthase / methylenetetrahydrofolate reductase (NADH): QTN59_02955.
* Dihydrofolate <=> Tetrahydrofolate. Tetrahydrofolate + NAD+ <=> Dihydrofolate + NADH + H+ (R00936, EC 1.5.1.3). Catalysed by dihydrofolate reductase: QTN59_20525.
* Dihydrofolate <=> Tetrahydrofolate. Tetrahydrofolate + NADP+ <=> Dihydrofolate + NADPH + H+ (R00939, EC 1.5.1.3). Catalysed by dihydrofolate reductase: QTN59_20525.
* 5,10-Methylenetetrahydrofolate <=> Tetrahydrofolate. 5,10-Methylenetetrahydrofolate + dUMP + NADPH + H+ <=> Tetrahydrofolate + dTMP + NADP+ (R06613, EC 2.1.1.148). Catalysed by thymidylate synthase (FAD): QTN59_18685.
* 5,10-Methylenetetrahydrofolate => 5-Methyltetrahydrofolate. 5-Methyltetrahydrofolate + NAD+ <=> 5,10-Methylenetetrahydrofolate + NADH + H+ (R07168, EC 1.5.1.54). Catalysed by methylenetetrahydrofolate reductase (NADH): QTN59_04590, QTN59_12245; methionine synthase / methylenetetrahydrofolate reductase (NADH): QTN59_02955.
* Folinic acid => 5,10-Methenyltetrahydrofolate. ATP + Folinic acid + H+ <=> ADP + Orthophosphate + 5,10-Methenyltetrahydrofolate (R02301, EC 6.3.3.2). Catalysed by 5-formyltetrahydrofolate cyclo-ligase: QTN59_21055.
* 5,10-Methenyltetrahydrofolate => Tetrahydrofolate. 5'-Phosphoribosylglycinamide + 5,10-Methenyltetrahydrofolate + H2O <=> 5'-Phosphoribosyl-N-formylglycinamide + Tetrahydrofolate (R04326, EC 2.1.2.2). Catalysed by phosphoribosylglycinamide formyltransferase 1: QTN59_14600.
* 10-Formyltetrahydrofolate => Tetrahydrofolate. L-Methionyl-tRNA + 10-Formyltetrahydrofolate <=> Tetrahydrofolate + N-Formylmethionyl-tRNA (R03940, EC 2.1.2.9). Catalysed by methionyl-tRNA formyltransferase: fmt (QTN59_17055).
* 10-Formyltetrahydrofolate <=> Tetrahydrofolate. 10-Formyltetrahydrofolate + 5'-Phosphoribosylglycinamide <=> Tetrahydrofolate + 5'-Phosphoribosyl-N-formylglycinamide (R04325, EC 2.1.2.2). Catalysed by phosphoribosylglycinamide formyltransferase 1: QTN59_14600.
* 10-Formyltetrahydrofolate <=> Tetrahydrofolate. 10-Formyltetrahydrofolate + 1-(5'-Phosphoribosyl)-5-amino-4-imidazolecarboxamide <=> Tetrahydrofolate + 1-(5'-Phosphoribosyl)-5-formamido-4-imidazolecarboxamide (R04560, EC 2.1.2.3). Catalysed by phosphoribosylaminoimidazolecarboxamide formyltransferase / IMP cyclohydrolase: QTN59_15975.
* Folate => Tetrahydrofolate. Tetrahydrofolate + 2 NAD+ <=> Folate + 2 NADH + 2 H+ (R00937, EC 1.5.1.3). Catalysed by dihydrofolate reductase: QTN59_20525.
* Folate => Tetrahydrofolate. Tetrahydrofolate + 2 NADP+ <=> Folate + 2 NADPH + 2 H+ (R00940, EC 1.5.1.3). Catalysed by dihydrofolate reductase: QTN59_20525.
* Folate <=> Dihydrofolate. Dihydrofolate + NAD+ <=> Folate + NADH + H+ (R02235, EC 1.5.1.3). Catalysed by dihydrofolate reductase: QTN59_20525.
* Folate <=> Dihydrofolate. Dihydrofolate + NADP+ <=> Folate + NADPH + H+ (R02236, EC 1.5.1.3). Catalysed by dihydrofolate reductase: QTN59_20525.

Modules complete in this genome
* C1-unit interconversion, prokaryotes (M00140)
